Pathway: Vancomycin resistance - Minisyncoccus archaeiphilus
KEGG pathway marw01502
Organism: Minisyncoccus archaeiphilus (Prokaryotes > Bacteria > Bacteria incertae sedis > Minisyncoccus)
Genes are placed on KEGG's reference pathway by orthology. The organism may not use every step.
Only part of this genome's gene assignments is listed here.
Class: Human Diseases > Drug resistance: antimicrobial

Genes
- MNSC_06680: phospho-N-acetylmuramoyl-pentapeptide-transferase [K01000; EC 2.7.8.13]
- MNSC_07330: UDP-N-acetylmuramoyl-tripeptide--D-alanyl-D-alanine ligase [K01929; EC 6.3.2.10]
- murG (MNSC_06630): UDP-N-acetylglucosamine--N-acetylmuramyl-(pentapeptide) pyrophosphoryl-undecaprenol N-acetylglucosamine transferase [K02563; EC 2.4.1.227]
